Pathway: Glycerophospholipid metabolism - Ottowia testudinis
KEGG pathway otd00564
Organism: Ottowia testudinis (Prokaryotes > Bacteria > Betaproteobacteria > Ottowia)
Genes are placed on KEGG's reference pathway by orthology. The organism may not use every step.
Class: Metabolism > Lipid metabolism

Phosphatidylcholine (PC) biosynthesis, PE => PC (module M00091, complete in this genome)
(1) Phosphatidylethanolamine => Phosphatidyl-N-methylethanolamine. S-Adenosyl-L-methionine + Phosphatidylethanolamine <=> S-Adenosyl-L-homocysteine + Phosphatidyl-N-methylethanolamine (R02056, EC 2.1.1.17). Catalysed by phosphatidylethanolamine/phosphatidyl-N-methylethanolamine N-methyltransferase: J1M35_00375, J1M35_17565.
(2) Phosphatidyl-N-methylethanolamine => Phosphatidyl-N-dimethylethanolamine. S-Adenosyl-L-methionine + Phosphatidyl-N-methylethanolamine <=> S-Adenosyl-L-homocysteine + Phosphatidyl-N-dimethylethanolamine (R03424, EC 2.1.1.71). Catalysed by phosphatidylethanolamine/phosphatidyl-N-methylethanolamine N-methyltransferase: J1M35_00375, J1M35_17565.
(3) Phosphatidyl-N-dimethylethanolamine => Phosphatidylcholine. S-Adenosyl-L-methionine + Phosphatidyl-N-dimethylethanolamine <=> S-Adenosyl-L-homocysteine + Phosphatidylcholine (R01320, EC 2.1.1.71). Catalysed by phosphatidylethanolamine/phosphatidyl-N-methylethanolamine N-methyltransferase: J1M35_00375, J1M35_17565.

Phosphatidylethanolamine (PE) biosynthesis, PA => PS => PE (module M00093, complete in this genome)
(1) Phosphatidate => CDP-diacylglycerol. CTP + Phosphatidate <=> Diphosphate + CDP-diacylglycerol (R01799, EC 2.7.7.41). Catalysed by phosphatidate cytidylyltransferase: J1M35_05895, J1M35_17920.
(2) CDP-diacylglycerol => Phosphatidylserine. CDP-diacylglycerol + L-Serine <=> CMP + Phosphatidylserine (R01800, EC 2.7.8.8). Catalysed by CDP-diacylglycerol---serine O-phosphatidyltransferase: pssA (J1M35_02600), pssA (J1M35_13020).
(3) Phosphatidylserine => Phosphatidylethanolamine. Phosphatidylserine <=> Phosphatidylethanolamine + CO2 (R02055, EC 4.1.1.65). Catalysed by phosphatidylserine decarboxylase: psd (J1M35_19075).

Further reactions
- 1,2-Diacyl-sn-glycerol => Phosphatidate. ATP + 1,2-Diacyl-sn-glycerol <=> ADP + Phosphatidate (R02240, EC 2.7.1.107). Catalysed by diacylglycerol kinase (ATP): J1M35_13065.
- sn-Glycero-3-phosphocholine => sn-Glycerol 3-phosphate + Choline. sn-Glycero-3-phosphocholine + H2O <=> Choline + sn-Glycerol 3-phosphate (R01030, EC 3.1.4.46). Catalysed by glycerophosphoryl diester phosphodiesterase: J1M35_08805, ugpQ (J1M35_17000).
- sn-Glycerol 3-phosphate <=> Glycerone phosphate. sn-Glycerol 3-phosphate + NAD+ <=> Glycerone phosphate + NADH + H+ (R00842, EC 1.1.1.94). Catalysed by glycerol-3-phosphate dehydrogenase (NAD(P)+): J1M35_16795.
- 1-Acyl-sn-glycerol 3-phosphate => Phosphatidate. Phosphatidate + CoA <=> 1-Acyl-sn-glycerol 3-phosphate + Acyl-CoA (R02241, EC 2.3.1.51). Catalysed by 1-acyl-sn-glycerol-3-phosphate acyltransferase: J1M35_04660, J1M35_20230.
- sn-Glycerol 3-phosphate <=> Glycerone phosphate. sn-Glycerol 3-phosphate + NADP+ <=> Glycerone phosphate + NADPH + H+ (R00844, EC 1.1.1.94). Catalysed by glycerol-3-phosphate dehydrogenase (NAD(P)+): J1M35_16795.
- sn-Glycerol 3-phosphate <=> Glycerone phosphate. sn-Glycerol 3-phosphate + FAD <=> Glycerone phosphate + FADH2 (R00848, EC 1.1.5.3). Catalysed by glycerol-3-phosphate dehydrogenase: J1M35_02980.
- sn-Glycerol 3-phosphate => 1-Acyl-sn-glycerol 3-phosphate. Acyl phosphate + sn-Glycerol 3-phosphate <=> 1-Acyl-sn-glycerol 3-phosphate + Orthophosphate (R12241, EC 2.3.1.275). Catalysed by acyl phosphate:glycerol-3-phosphate acyltransferase: plsY (J1M35_07690).
- sn-Glycero-3-phosphoethanolamine => Ethanolamine + sn-Glycerol 3-phosphate. sn-Glycero-3-phosphoethanolamine + H2O <=> Ethanolamine + sn-Glycerol 3-phosphate (R01470, EC 3.1.4.46). Catalysed by glycerophosphoryl diester phosphodiesterase: J1M35_08805, ugpQ.
- CDP-diacylglycerol => Phosphatidylglycerophosphate. CDP-diacylglycerol + sn-Glycerol 3-phosphate <=> CMP + Phosphatidylglycerophosphate (R01801, EC 2.7.8.5). Catalysed by CDP-diacylglycerol---glycerol-3-phosphate 3-phosphatidyltransferase: pgsA (J1M35_14585).
- Phosphatidylglycerol => Cardiolipin. 2 Phosphatidylglycerol <=> Cardiolipin + Glycerol (R07390, EC 2.7.8.-). Catalysed by cardiolipin synthase A/B: J1M35_15595, cls (J1M35_16080).
- Phosphatidylglycerol => Cardiolipin. Phosphatidylglycerol + Phosphatidylethanolamine <=> Cardiolipin + Ethanolamine (R11062, EC 2.7.8.-). Catalysed by cardiolipin synthase C: family.

Other genes on the map
- J1M35_02065: phospholipase
- J1M35_02765: phosphatidylglycerophosphatase
- J1M35_08500: cardiolipin synthase
- J1M35_17695: phospholipase

Modules complete in this genome
- Phosphatidylcholine (PC) biosynthesis, PE => PC (M00091)
- Phosphatidylethanolamine (PE) biosynthesis, PA => PS => PE (M00093)
